Teichoic acid biosynthesis in Secundilactobacillus malefermentans

Class: Cell wall biogenesis. Proteins placed by automatic annotation (unreviewed entries).

Member: N-acetylglucosaminyldiphosphoundecaprenol N-acetyl-beta-D-mannosaminyltransferase (EC 2.4.1.187). Genes: C5L31_001531 (A0A4R5NMK2)
  UDP-N-acetyl-alpha-D-mannosamine + N-acetyl-alpha-D-glucosaminyl-di-trans,octa-cis-undecaprenyl diphosphate = N-acetyl-beta-D-mannosaminyl-(1->4)-N-acetyl-alpha-D-glucosaminyl di-trans,octa-cis-undecaprenyl diphosphate + UDP + H(+) [RHEA:16053]
